Protein lipoylation via endogenous pathway in Pseudoruegeria aquimaris

Class: Protein modification. Proteins placed by automatic annotation (unreviewed entries).

Sub-pathway: protein N(6)-(lipoyl)lysine from octanoyl-[acyl-carrier-protein]
Step 1 of 2: lipoyl(octanoyl) transferase (EC 2.3.1.181). Genes: lipB (PSA7680_01638, A0A1Y5SAP0)
  octanoyl-[ACP] + L-lysyl-[protein] = N(6)-octanoyl-L-lysyl-[protein] + holo-[ACP] + H(+) [RHEA:17665]
Step 2 of 2: lipoyl synthase (EC 2.8.1.8). Genes: lipA (PSA7680_00641, A0A1Y5RK74)
  [[Fe-S] cluster scaffold protein carrying a second [4Fe-4S](2+) cluster] + N(6)-octanoyl-L-lysyl-[protein] + 2 oxidized [2Fe-2S]-[ferredoxin] + 2 S-adenosyl-L-methionine + 4 H(+) = [[Fe-S] cluster scaffold protein] + N(6)-[(R)-dihydrolipoyl]-L-lysyl-[protein] + 4 Fe(3+) + 2 hydrogen sulfide + 2 5'-deoxyadenosine + 2 L-methionine + 2 reduced [2Fe-2S]-[ferredoxin] [RHEA:16585]
